tyrosine degradation I

Organism: Saccharum spontaneum
Source: Plant Reactome R-SSP-1119506

Inferred computationally, by protein orthology, from the curated rice pathway; names of forms and residue numbers follow that pathway's proteins.

Part of: Amino acid catabolism

Steps, following the curated links (steps without a link are placed after those that make their inputs):

Step 1: Homogentisate 1,2-dioxygenase
Reaction: O2 + HGTA => 4MAA
Compartment: cytosol
Catalysed by: Homologues of homogentisate 1,2-dioxygenase, homogentisate 1,2-dioxygenase activity (EC 1.13.11.5)
Where:
  HGTA = homogentisate
  4MAA = 4-maleylacetoacetate
  Homologues of homogentisate 1,2-dioxygenase = any of Sspon.08G0013010-1A, Sspon.08G0013010-2B
Leads to: step 2

Step 2: Maleylacetoacetate isomerase
Reaction: 4MAA => 4FAA
Compartment: cytosol
Catalysed by: maleylacetoacetate isomerase, maleylacetoacetate isomerase activity (EC 5.2.1.2)
Where:
  4FAA = 4-fumarylacetoacetate(2-)
  maleylacetoacetate isomerase = any of Homologues of glutathione S-transferase / maleylacetoacetate isomerase, Sspon.05G0016980-2B, Homologues of glutathione S-transferase/ maleylacetoacetate isomerase
  Homologues of glutathione S-transferase / maleylacetoacetate isomerase = any of Sspon.07G0029810-1B, Sspon.07G0034180-1C
  Homologues of glutathione S-transferase/ maleylacetoacetate isomerase = any of Sspon.04G0025250-2C, Sspon.04G0025250-3D

Step 3: Tyrosine aminotransferase
Reaction: L-Tyr + 2OG => L-Glu + HPP
Compartment: cytosol
Catalysed by: Homologues of aminotransferase / tyrosine transaminase, L-tyrosine:2-oxoglutarate transaminase activity (EC 2.6.1.5)
Where:
  L-Tyr = L-tyrosine zwitterion
  2OG = 2-oxoglutarate(2-)
  L-Glu = L-glutamate(1-)
  HPP = 3-(4-hydroxyphenyl)pyruvate
  Homologues of aminotransferase / tyrosine transaminase = any of Sspon.03G0012440-1A, Sspon.03G0012440-2B

Genes (9): Sspon.03G0012440-1A, Sspon.03G0012440-2B, Sspon.04G0025250-2C, Sspon.04G0025250-3D, Sspon.05G0016980-2B, Sspon.07G0029810-1B, Sspon.07G0034180-1C, Sspon.08G0013010-1A, Sspon.08G0013010-2B